Pathway: One carbon pool by folate - Bacillus carboniphilus
KEGG pathway bcao00670
Organism: Bacillus carboniphilus (Prokaryotes > Bacteria > Bacilli > Bacillus)
The steps and any description are KEGG's general ones. This genome's genes are matched to them by orthology.
Class: Metabolism > Metabolism of cofactors and vitamins

Betaine biosynthesis, choline => betaine (module M00555, complete in this genome)
1. Choline => Betaine aldehyde. Choline + NAD+ <=> Betaine aldehyde + NADH + H+ (R08557, EC 1.1.1.1). Catalysed by choline dehydrogenase: LC087_02210. Alternatively: Choline + NADP+ <=> Betaine aldehyde + NADPH + H+ (R08558, EC 1.1.1.1). Catalysed by choline dehydrogenase: LC087_02210.
2. Betaine aldehyde => Betaine. Betaine aldehyde + NAD+ + H2O <=> Betaine + NADH + 2 H+ (R02565, EC 1.2.1.8). Catalysed by betaine-aldehyde dehydrogenase: betB (LC087_02205). Alternatively: Betaine aldehyde + NADP+ + H2O <=> Betaine + NADPH + 2 H+ (R02566, EC 1.2.1.8). Catalysed by betaine-aldehyde dehydrogenase: betB.

Further reactions
  5,10-Methylenetetrahydrofolate <=> 5,10-Methenyltetrahydrofolate. 5,10-Methylenetetrahydrofolate + NADP+ <=> 5,10-Methenyltetrahydrofolate + NADPH (R01220, EC 1.5.1.5). Catalysed by methylenetetrahydrofolate dehydrogenase (NADP+) / methenyltetrahydrofolate cyclohydrolase: folD (LC087_07130).
  5,10-Methenyltetrahydrofolate <=> 10-Formyltetrahydrofolate. 5,10-Methenyltetrahydrofolate + H2O <=> 10-Formyltetrahydrofolate + H+ (R01655, EC 3.5.4.9). Catalysed by methylenetetrahydrofolate dehydrogenase (NADP+) / methenyltetrahydrofolate cyclohydrolase: folD.
  L-Cystathionine => L-Cysteine. L-Cystathionine + H2O <=> L-Cysteine + Ammonia + 2-Oxobutanoate (R01001, EC 4.4.1.1). Catalysed by cystathionine gamma-lyase / homocysteine desulfhydrase: LC087_07935.
  L-Methionine => S-Adenosyl-L-methionine. Orthophosphate + Diphosphate + S-Adenosyl-L-methionine <=> ATP + L-Methionine + H2O (R00177, EC 2.5.1.6). Catalysed by S-adenosylmethionine synthetase: metK (LC087_09355).
  Tetrahydrofolate <=> 5,10-Methylenetetrahydrofolate. [Protein]-S8-aminomethyldihydrolipoyllysine + Tetrahydrofolate <=> Dihydrolipoylprotein + 5,10-Methylenetetrahydrofolate + Ammonia (R04125, EC 2.1.2.10). Catalysed by glycine cleavage system T protein (aminomethyltransferase): gcvT (LC087_07280).
  5,10-Methylenetetrahydrofolate <=> Dihydrofolate. dUMP + 5,10-Methylenetetrahydrofolate <=> Dihydrofolate + dTMP (R02101, EC 2.1.1.45). Catalysed by thymidylate synthase: LC087_05900.
  Dihydrofolate <=> Tetrahydrofolate. Tetrahydrofolate + NAD+ <=> Dihydrofolate + NADH + H+ (R00936, EC 1.5.1.3). Catalysed by dihydrofolate reductase: LC087_05895.
  Dihydrofolate <=> Tetrahydrofolate. Tetrahydrofolate + NADP+ <=> Dihydrofolate + NADPH + H+ (R00939, EC 1.5.1.3). Catalysed by dihydrofolate reductase: LC087_05895.
  5,10-Methenyltetrahydrofolate => Folinic acid. Folinic acid <=> 5,10-Methenyltetrahydrofolate + H2O (R02300, EC 2.1.2.10). Catalysed by glycine cleavage system T protein (aminomethyltransferase): gcvT.
  5,10-Methenyltetrahydrofolate => Tetrahydrofolate. 5'-Phosphoribosylglycinamide + 5,10-Methenyltetrahydrofolate + H2O <=> 5'-Phosphoribosyl-N-formylglycinamide + Tetrahydrofolate (R04326, EC 2.1.2.2). Catalysed by phosphoribosylglycinamide formyltransferase 1: purN (LC087_16165).
  10-Formyltetrahydrofolate => Tetrahydrofolate. 10-Formyltetrahydrofolate + H2O <=> Formate + Tetrahydrofolate (R00944, EC 3.5.1.10). Catalysed by formyltetrahydrofolate deformylase: purU (LC087_17340).
  10-Formyltetrahydrofolate <=> Tetrahydrofolate. 10-Formyltetrahydrofolate + 5'-Phosphoribosylglycinamide <=> Tetrahydrofolate + 5'-Phosphoribosyl-N-formylglycinamide (R04325, EC 2.1.2.2). Catalysed by phosphoribosylglycinamide formyltransferase 1: purN.
  10-Formyltetrahydrofolate <=> Tetrahydrofolate. 10-Formyltetrahydrofolate + 1-(5'-Phosphoribosyl)-5-amino-4-imidazolecarboxamide <=> Tetrahydrofolate + 1-(5'-Phosphoribosyl)-5-formamido-4-imidazolecarboxamide (R04560, EC 2.1.2.3). Catalysed by phosphoribosylaminoimidazolecarboxamide formyltransferase / IMP cyclohydrolase: purH (LC087_16170).
  Folate => Tetrahydrofolate. Tetrahydrofolate + 2 NAD+ <=> Folate + 2 NADH + 2 H+ (R00937, EC 1.5.1.3). Catalysed by dihydrofolate reductase: LC087_05895.
  Folate => Tetrahydrofolate. Tetrahydrofolate + 2 NADP+ <=> Folate + 2 NADPH + 2 H+ (R00940, EC 1.5.1.3). Catalysed by dihydrofolate reductase: LC087_05895.
  Folate <=> Dihydrofolate. Dihydrofolate + NAD+ <=> Folate + NADH + H+ (R02235, EC 1.5.1.3). Catalysed by dihydrofolate reductase: LC087_05895.
  Folate <=> Dihydrofolate. Dihydrofolate + NADP+ <=> Folate + NADPH + H+ (R02236, EC 1.5.1.3). Catalysed by dihydrofolate reductase: LC087_05895.

Other genes on the map
  gcvPA (LC087_07275): aminomethyl-transferring glycine dehydrogenase subunit GcvPA [K00282; EC 1.4.4.2]
  lpdA (LC087_03630): dihydrolipoyl dehydrogenase [K00382; EC 1.8.1.4]
  lpdA (LC087_07045): dihydrolipoyl dehydrogenase [K00382; EC 1.8.1.4]
  gcvH (LC087_10460): glycine cleavage system protein GcvH [K02437]

Modules complete in this genome
  Betaine biosynthesis, choline => betaine (M00555)
